Glutamate metabolism in Chryseolinea serpens DSM 24574
Subsystem of EMBL GEMs Chryseolinea serpens DSM 24574, a genome-scale metabolic model of Chryseolinea serpens DSM 24574. It holds 7 reactions and 9 genes.
The model file names no subsystems; reactions are grouped by the subsystem or pathway that their identifiers have in BiGG, VMH, KEGG or MetaCyc, so a group may be only a fragment of its pathway.

1. Glutaminase (GLUNpp), EC 6.3.5.5
   L-Glutamine + H2O => L-Glutamate + Ammonium  (periplasm)
   Genes: WP_073134978.1 or WP_073135924.1

2. Glutamine synthetase (GLNS), EC 6.3.1.2
   ATP + L-Glutamate + Ammonium => ADP + L-Glutamine + H+ + Phosphate  (cytosol)
   Genes: WP_073131909.1 or WP_073136757.1

3. Glutaminase (GLUN), EC 6.3.5.5
   L-Glutamine + H2O => L-Glutamate + Ammonium  (cytosol)
   Genes: WP_073135924.1 or WP_073142371.1

4. Glutamate Decarboxylase (GLUDC), EC 4.1.1.15
   L-Glutamate + H+ => 4-Aminobutanoate + CO2  (cytosol)
   Genes: WP_073135306.1

5. Glutamate dehydrogenase  NAD (GLUDxi), EC 1.4.1.4
   L-Glutamate + H2O + Nicotinamide adenine dinucleotide => 2-Oxoglutarate + H+ + Nicotinamide adenine dinucleotide - reduced + Ammonium  (cytosol)
   Genes: WP_073141354.1

6. Glutamate dehydrogenase (NADP) (GLUDy), EC 1.4.1.4
   L-Glutamate + H2O + Nicotinamide adenine dinucleotide phosphate <=> 2-Oxoglutarate + H+ + Nicotinamide adenine dinucleotide phosphate - reduced + Ammonium  (cytosol)
   Genes: WP_073141354.1

7. Glutamate synthase (NADPH) (GLUSy), EC 1.4.1.13
   2-Oxoglutarate + L-Glutamine + H+ + Nicotinamide adenine dinucleotide phosphate - reduced => 2 L-Glutamate + Nicotinamide adenine dinucleotide phosphate  (cytosol)
   Genes: WP_073134543.1 and WP_073134545.1